Organism: Schrenkiella parvula
Source: MapMan bin assignment (PLAZA 5.0)

Genes assigned to this bin (1):
- Sp6g32670

MapMan bin: Protein homeostasis > ubiquitin-proteasome system > ubiquitin-fold protein deconjugation > ubiquitin deconjugation > UBP deubiquitinase activities > deubiquitinase (UBP22)
Identifier: 19.2.3.1.1.7
Parent bin: Protein homeostasis > ubiquitin-proteasome system > ubiquitin-fold protein deconjugation > ubiquitin deconjugation > UBP deubiquitinase activities
